MapMan bin: DNA damage response > nucleotide excision repair (NER)
Species: Eucalyptus grandis
Database: MapMan bin assignment (PLAZA 5.0)
Identifier: 14.6
Parent bin: DNA damage response
Child terms with annotated genes: DNA damage response > nucleotide excision repair (NER) > global genome nucleotide excision repair (GG-NER) (4); DNA damage response > nucleotide excision repair (NER) > transcription-coupled nucleotide excision repair (TC-NER) (6); DNA damage response > nucleotide excision repair (NER) > multi-functional TFIIh complex (13); DNA damage response > nucleotide excision repair (NER) > XPF-ERCC1 DNA repair endonuclease complex (2); DNA damage response > nucleotide excision repair (NER) > DNA repair endonuclease (XPG) (1)

DNA damage response > nucleotide excision repair (NER) > global genome nucleotide excision repair (GG-NER) (4):
LOC104449714, LOC104415814, LOC104432651, LOC104457100

DNA damage response > nucleotide excision repair (NER) > transcription-coupled nucleotide excision repair (TC-NER) (6):
Eucgr.A01924, LOC104425547, LOC104426565, LOC104433937, LOC104447788, LOC104454073

DNA damage response > nucleotide excision repair (NER) > multi-functional TFIIh complex (13):
- Eucgr.B01941
- Eucgr.L01546
- Eucgr.E03323
- LOC104443830 (general transcription and DNA repair factor IIH helicase subunit XPB1)
- LOC104422047 (general transcription and DNA repair factor IIH subunit TFB1-1)
- LOC104443736 (general transcription and DNA repair factor IIH subunit TFB5)
- LOC104445290 (general transcription and DNA repair factor IIH subunit TFB2)
- LOC104425813 (cyclin-dependent kinase D-3)
- LOC104432304 (cyclin-H1-1)
- LOC104453007 (general transcription and DNA repair factor IIH subunit TFB4)
- LOC104421682 (general transcription factor IIH subunit 2)
- LOC104426669 (general transcription and DNA repair factor IIH helicase subunit XPD)
- LOC104429702 (uncharacterized LOC104429702)

DNA damage response > nucleotide excision repair (NER) > XPF-ERCC1 DNA repair endonuclease complex (2):
LOC104443617, LOC104415536

DNA damage response > nucleotide excision repair (NER) > DNA repair endonuclease (XPG) (1):
LOC104419285
